Organism: Ananas comosus
Source: MapMan bin assignment (PLAZA 5.0)

Genes assigned to this bin (4):
Aco001197, Aco002812, Aco022583, Aco023202

MapMan bin: Solute transport > carrier-mediated transport > MFS superfamily > solute transporter (UNE2)
Identifier: 24.2.2.17
Parent bin: Solute transport > carrier-mediated transport > MFS superfamily
